Propionyl-CoA catabolism

Organism: Sus scrofa
Source: Reactome R-SSC-71032; GO: short-chain fatty acid catabolic process (GO:0019626)

Inferred computationally, by protein orthology, from the curated human pathway; names of forms and residue numbers follow that pathway's proteins.

Parent pathway: Mitochondrial Fatty Acid Beta-Oxidation

Steps in order:

Step 1. D-methylmalonyl-CoA <=> L-methylmalonyl-CoA
Inputs: MEMA-CoA
Outputs: L-MM-CoA
Compartment: mitochondrial matrix
Catalyst: MCEE, methylmalonyl-CoA epimerase activity (EC 5.1.99.1)
Where:
  MEMA-CoA = (S)-methylmalonyl-CoA(5-)
  L-MM-CoA = (R)-methylmalonyl-CoA(5-)
PMID: 11481338, 13934211
Next: step 2

Step 2. MUT isomerises L-MM-CoA to SUCC-CoA
Inputs: L-MM-CoA
Outputs: SUCC-CoA
Compartment: mitochondrial matrix
Catalyst: 2xMMAA:2xMUT:AdoCbl, methylmalonyl-CoA mutase activity (active unit: 2xMUT:AdoCbl) (EC 5.4.99.2)
Where:
  SUCC-CoA = succinyl-CoA(5-)
  2xMMAA:2xMUT:AdoCbl = complex of AdoCbl, 2xMMAA:2xMUT
  AdoCbl = cobamamide
  2xMMAA:2xMUT = complex of 2xMMAA, 2xMUT
  2xMMAA = complex of 2 MMAA
  2xMUT = complex of 2 MMUT
PMID: 20876572, 16866376, 2567699, 15523652, 21138732, 16281286, 12438653
Follows, from another pathway: MMAA:MUT binds AdoCbl (in Cobalamin (Cbl) metabolism)
Leads on, in another pathway, to: SUCLG1/A2 cleaves succinyl-CoA (in Citric acid cycle (TCA cycle)); SUCLG1/G2 cleaves succinyl-CoA (in Citric acid cycle (TCA cycle))

Participating genes (3): MCEE, MMAA, MMUT